Organism: Dictyostelium discoideum

Inferred computationally, by protein orthology, from the curated human pathway; names of forms and residue numbers follow that pathway's proteins.

Steps in order:

Step 1: Binding of TFIIIA To type 1 Promoter
Reaction: DNA with RNA Polymerase III Type 1 Closed Promoter + Homologues of GTF3A -> TFIIIA:Type 1 Promoter complex
Location: nucleoplasm
Where:
  Homologues of GTF3A = any of GTF3A (DDB_G0288277), TFIIIA
  TFIIIA:Type 1 Promoter complex = complex of DNA with RNA Polymerase III Type 1 Closed Promoter, Homologues of GTF3A
Evidence (PubMed): 1438283, 7789179, 9242690, 7001457
Leads to: step 2

Step 2: Binding of TFIIIC to TFIIIA:Type I Promoter complex
Reaction: TFIIIA:Type 1 Promoter complex + TFIIIC -> TFIIIC:TFIIIA:Type I Promoter Complex
Location: nucleoplasm
Where:
  TFIIIC = complex of TFIIIC3, GTF3C5, GTF3C2 (DDB_G0279565), GTF3C1 (DDB_G0290591), GTF3C6 (DDB_G0275127), Ghost homologue of GTF3C4
  TFIIIC:TFIIIA:Type I Promoter Complex = complex of DNA with RNA Polymerase III Type 1 Closed Promoter, TFIIIC, Homologues of GTF3A
Evidence (PubMed): 10373544, 1447193, 10523658, 2684647
Leads to: step 3

Step 3: Binding of TFIIIB to TFIIIC:TFIIIA:Type I Promoter complex
Reaction: TFIIIC:TFIIIA:Type I Promoter Complex + TFIIIB-Type 1 and 2 Promoter Selective Complex -> TFIIIB:TFIIIC:TFIIIA:Type 1 Promoter Complex
Location: nucleoplasm
Where:
  TFIIIB-Type 1 and 2 Promoter Selective Complex = complex of BRF1, tbpA, BDP1
  TFIIIB:TFIIIC:TFIIIA:Type 1 Promoter Complex = complex of TFIIIC:TFIIIA:Type I Promoter Complex, TFIIIB-Type 1 and 2 Promoter Selective Complex
Evidence (PubMed): 10373544, 10523658, 8598299, 11684692, 2303478
Leads to: step 4

Step 4: Recruitment of RNA polymerase III to TFIIIB:TFIIIC:TFIIIA:Type 1 Promoter Complex
Reaction: RNA Polymerase III Holoenzyme + TFIIIB:TFIIIC:TFIIIA:Type 1 Promoter Complex -> RNA polymerase III:TFIIIB:TFIIIC:TFIIIA:Type 1 Promoter Complex
Location: nucleoplasm
Where:
  RNA Polymerase III Holoenzyme = complex of POLR2K, POLR2H, Ghost homologue of POLR1D, POLR2F, POLR3B, POLR1C, Ghost homologue of POLR3K, POLR3A, POLR2L, HsRPC4:HsRPC5, HsRPC6:HsRPC3:HsRPC7, POLR2E, HsRPC8:HsRPC9
  HsRPC4:HsRPC5 = complex of POLR3D, rpc5
  HsRPC6:HsRPC3:HsRPC7 = complex of POLR3F, POLR3C, RPC7/RPC7-like
  RPC7/RPC7-like = any of POLR3G (DDB_G0288665), POLR3GL (DDB_G0288665)
  HsRPC8:HsRPC9 = complex of polr3h-1, rpc9
  RNA polymerase III:TFIIIB:TFIIIC:TFIIIA:Type 1 Promoter Complex = complex of RNA Polymerase III Holoenzyme, TFIIIB:TFIIIC:TFIIIA:Type 1 Promoter Complex
Evidence (PubMed): 9171375, 8407894, 7995525, 9312031, 8423814, 2404611, 19896182, 1946469, 7568218

Members (25): DDB_G0275127, DDB_G0279565, DDB_G0288277, DDB_G0288665, DDB_G0290591, TFIIIA, TFIIIC3, bdp1, brf1, gtf3c5, polr1c, polr2e, polr2f, polr2h, polr2k, polr2l, polr3a, polr3b, polr3c, polr3d, polr3f, polr3h-1, rpc5, rpc9, tbpA

These steps make up the pathway: RNA Polymerase III Transcription Initiation From Type 1 Promoter
Reactome R-DDI-76061

Parent pathway: RNA Polymerase III Transcription Initiation

Evidence (PubMed): 6153931, 3972795, 3967290, 6356356, 7226225